One subsystem of EMBL GEMs Rhodococcus zopfii NBRC 100606 JCM 9919, a genome-scale metabolic model of Rhodococcus zopfii NBRC 100606 JCM 9919: 9 reactions and 5 genes.
The model file names no subsystems; reactions are grouped by the subsystem or pathway that their identifiers have in BiGG, VMH, KEGG or MetaCyc, so a group may be only a fragment of its pathway.

reaction | equation | compartment | EC | gene rule | PMID
Murein D,D-endopeptidase (murein5px4p) (periplasm) | H2O + Two disacharide linked murein units, pentapeptide crosslinked tetrapeptide (A2pm->D-ala) (middle of chain) -> Two linked disacharide pentapeptide and tetrapeptide murein units (uncrosslinked, middle of chain) | periplasm | - | WP_072809365.1 | -
Murein D,D-endopeptidase (murein4px4px4p) (periplasm) | H2O + Three disacharide linked murein units (tetrapeptide crosslinked tetrapeptide (A2pm->D-ala) & tetrapeptide corsslinked tetrapeptide (A2pm->D-ala)) (middle of chain) -> Three disacharide linked murein units (tetrapeptide crosslinked tetrapeptide (A2pm->D-ala), one uncrosslinked tetrapaptide) (middle of chain) | periplasm | - | WP_072809365.1 | -
Murein lytic transglycosylase (murein4px4p4p) (periplasm) | Three disacharide linked murein units (tetrapeptide crosslinked tetrapeptide (A2pm->D-ala), one uncrosslinked tetrapaptide) (middle of chain) -> N-Acetyl-D-glucosamine(anhydrous)N-Acetylmuramyl-tetrapeptide + Two disacharide linked murein units, tetrapeptide corsslinked tetrapeptide (A2pm->D-ala) (middle of chain) | periplasm | - | WP_072814938.1 | -
N-Acetyl-D-glucosamine(anhydrous)N-Acetylmuramyl-tetrapeptide amidase (periplasm) | N-Acetyl-D-glucosamine(anhydrous)N-Acetylmuramyl-tetrapeptide + H2O -> L-alanine-D-glutamate-meso-2,6-diaminoheptanedioate-D-alanine + N-Acetyl-D-glucosamine(anhydrous)N-Acetylmuramic acid | periplasm | - | WP_072814270.1 | -
Murein D,D-endopeptidase (murein4px4p) (periplasm) | H2O + Two disacharide linked murein units, tetrapeptide corsslinked tetrapeptide (A2pm->D-ala) (middle of chain) -> Two linked disacharide tetrapeptide murein units (uncrosslinked, middle of chain) | periplasm | - | WP_072809365.1 | -
Murein lytic transglycosylase (murein4p4p) (periplasm) | Two linked disacharide tetrapeptide murein units (uncrosslinked, middle of chain) -> 2 N-Acetyl-D-glucosamine(anhydrous)N-Acetylmuramyl-tetrapeptide | periplasm | - | WP_072814938.1 | -
Murein L,D-endopeptidase (murein5px3p) (periplasm) | H2O + Two disacharide linked murein units, pentapeptide corsslinked tripeptide (A2pm->A2pm) (middle of chain) -> Two linked disacharide pentapeptide and tripeptide murein units (uncrosslinked, middle of chain) | periplasm | - | WP_072810471.1 or WP_072810931.1 | -
Murein lytic transglycosylase (murein4p3p) (periplasm) | Two linked disacharide tetrapeptide and tripeptide murein units (uncrosslinked, middle of chain) -> N-Acetyl-D-glucosamine(anhydrous)N-Acetylmuramyl-tripeptide + N-Acetyl-D-glucosamine(anhydrous)N-Acetylmuramyl-tetrapeptide | periplasm | - | WP_072814938.1 | -
N-Acetyl-D-glucosamine(anhydrous)N-Acetylmuramyl-tripeptide amidase (periplasm) | N-Acetyl-D-glucosamine(anhydrous)N-Acetylmuramyl-tripeptide + H2O -> L-alanine-D-glutamate-meso-2,6-diaminoheptanedioate + N-Acetyl-D-glucosamine(anhydrous)N-Acetylmuramic acid | periplasm | - | WP_072814270.1 | -

Subsystem: Murein Recycling